Organism: Eucalyptus grandis
Source: MapMan bin assignment (PLAZA 5.0)

Genes assigned to this bin (1):
- LOC104450308 (serine/threonine-protein phosphatase 4 regulatory subunit 3)

MapMan bin: Protein modification > phosphorylation > protein serine/threonine phosphatase superfamily > PPP Fe-Zn-dependent phosphatase families > PP4-class phosphatase complex > regulatory component PP4R3
Identifier: 18.4.25.1.3.3
Parent bin: Protein modification > phosphorylation > protein serine/threonine phosphatase superfamily > PPP Fe-Zn-dependent phosphatase families > PP4-class phosphatase complex
